Organism: Dickeya chrysanthemi Ech1591. Proteins placed by automatic annotation (unreviewed entries).

Sub-pathway: menaquinol from 1,4-dihydroxy-2-naphthoate
Step 1 of 2: 1,4-dihydroxy-2-naphthoate polyprenyltransferase (EC 2.5.1.74). Genes: menA (Dd1591_0112, C6CG22)
  an all-trans-polyprenyl diphosphate + 1,4-dihydroxy-2-naphthoate + H(+) = a 2-demethylmenaquinol + CO2 + diphosphate [RHEA:26478]
Step 2 of 2: demethylmenaquinone methyltransferase (EC 2.1.1.163); 2-methoxy-6-polyprenyl-1,4-benzoquinol methylase (EC 2.1.1.201). Genes: ubiE (Dd1591_3915, C6CNC2)
  a 2-demethylmenaquinol + S-adenosyl-L-methionine = a menaquinol + S-adenosyl-L-homocysteine + H(+) [RHEA:42640]
  a 2-methoxy-6-(all-trans-polyprenyl)benzene-1,4-diol + S-adenosyl-L-methionine = a 5-methoxy-2-methyl-3-(all-trans-polyprenyl)benzene-1,4-diol + S-adenosyl-L-homocysteine + H(+) [RHEA:28286]

Not placed at a step:
Member: o-succinylbenzoate synthase (EC 4.2.1.113). Genes: menC (Dd1591_3011, C6CQN9)
  (1R,6R)-6-hydroxy-2-succinyl-cyclohexa-2,4-diene-1-carboxylate = 2-succinylbenzoate + H2O [RHEA:10196]
Member: isochorismate synthase (EC 5.4.4.2). Genes: menF (Dd1591_3015, C6CQP3)
  chorismate = isochorismate [RHEA:18985]
Member: 2-succinyl-5-enolpyruvyl-6-hydroxy-3-cyclohexene-1-carboxylic-acid synthase (EC 2.2.1.9). Genes: menD (Dd1591_3014, C6CQP2)
  isochorismate + 2-oxoglutarate + H(+) = 5-enolpyruvoyl-6-hydroxy-2-succinyl-cyclohex-3-ene-1-carboxylate + CO2 [RHEA:25593]
Member: 2-succinyl-6-hydroxy-2,4-cyclohexadiene-1-carboxylate synthase (EC 4.2.99.20). Genes: menH (Dd1591_3013, C6CQP1)
  5-enolpyruvoyl-6-hydroxy-2-succinyl-cyclohex-3-ene-1-carboxylate = (1R,6R)-6-hydroxy-2-succinyl-cyclohexa-2,4-diene-1-carboxylate + pyruvate [RHEA:25597]
Member: 1,4-dihydroxy-2-naphthoyl-CoA hydrolase (EC 3.1.2.28). Genes: menI (Dd1591_1692, C6CFL8)
  1,4-dihydroxy-2-naphthoyl-CoA + H2O = 1,4-dihydroxy-2-naphthoate + CoA + H(+) [RHEA:26309]
Member: 1,4-dihydroxy-2-naphthoyl-CoA synthase (EC 4.1.3.36). Genes: menB (Dd1591_3012, C6CQP0)
  2-succinylbenzoyl-CoA + H(+) = 1,4-dihydroxy-2-naphthoyl-CoA + H2O [RHEA:26562]

Pathway: menaquinone biosynthesis (quinol/quinone metabolism) in Dickeya chrysanthemi Ech1591.
